Chorismate biosynthesis in Mannheimia varigena USDA-ARS-USMARC-1296

Class: Metabolic intermediate biosynthesis. Proteins placed by automatic annotation (unreviewed entries).

Sub-pathway: chorismate from D-erythrose 4-phosphate and phosphoenolpyruvate
Step 1 of 7: 3-deoxy-7-phosphoheptulonate synthase (EC 2.5.1.54). Genes: X808_5880 (W0Q989), X808_10300 (W0QEA5)
  D-erythrose 4-phosphate + phosphoenolpyruvate + H2O = 7-phospho-2-dehydro-3-deoxy-D-arabino-heptonate + phosphate [RHEA:14717]
Step 2 of 7: 3-dehydroquinate synthase (EC 4.2.3.4). Genes: aroB (X808_6170, W0QBC7)
  7-phospho-2-dehydro-3-deoxy-D-arabino-heptonate = 3-dehydroquinate + phosphate [RHEA:21968]
Step 3 of 7: 3-dehydroquinate dehydratase (EC 4.2.1.10). Genes: aroQ (X808_1820, W0Q762)
  3-dehydroquinate = 3-dehydroshikimate + H2O [RHEA:21096]
Step 4 of 7: shikimate dehydrogenase (NADP(+)) (EC 1.1.1.25). Genes: aroE (X808_16520, W0QD03)
  shikimate + NADP(+) = 3-dehydroshikimate + NADPH + H(+) [RHEA:17737]
Step 5 of 7: shikimate kinase (EC 2.7.1.71). Genes: aroK (X808_6160, W0Q8C2)
  shikimate + ATP = 3-phosphoshikimate + ADP + H(+) [RHEA:13121]
Step 6 of 7: 3-phosphoshikimate 1-carboxyvinyltransferase (EC 2.5.1.19). Genes: aroA (X808_9740, W0QB27)
  3-phosphoshikimate + phosphoenolpyruvate = 5-O-(1-carboxyvinyl)-3-phosphoshikimate + phosphate [RHEA:21256]
Step 7 of 7: chorismate synthase (EC 4.2.3.5). Genes: aroC (X808_11730, W0QB08)
  5-O-(1-carboxyvinyl)-3-phosphoshikimate = chorismate + phosphate [RHEA:21020]
